Glycerophospholipid metabolism in Bacteroides cellulosilyticus ERR2221262
Subsystem of AGORA2 Bacteroides cellulosilyticus ERR2221262, a genome-scale metabolic model of Bacteroides cellulosilyticus ERR2221262, version 2.01. It holds 126 reactions and 25 genes.

- 1-acyl-sn-glycerol 3-phosphate(2-) + Dodecanoyl-ACP (n-C12:0ACP) → acyl carrier protein + 1,2-didodecanoyl-sn-glycerol 3-phosphate in the cytosol. 1-tetradecanoyl-sn-glycerol 3-phosphate O-acyltransferase (n-C12:0) (EC 2.3.1.51), encoded by ERR2221262.contigs.RAST.CDS.5384.
- 2-methylbutanoyl-CoA(4-) + acyl carrier protein ⇌ 2-methylbutanoyl-ACP,2-methylbutyryl-ACP + CoA in the cytosol. 2-methylbutanoyl-CoA[acyl-carrier-protein] transferase (EC 2.3.1.180), encoded by ERR2221262.contigs.RAST.CDS.4523.
- 14-methyl-hexa-decanoyl-ACP + CoA ⇌ acyl carrier protein + fa12coa,Anteiso-C17:0 CoA Anteisoheptadecanoyl-CoA in the cytosol. 14-methyl-hexa-decanoyl-ACP[acyl-carrier-protein] transferase (EC 2.3.1.180), encoded by ERR2221262.contigs.RAST.CDS.4523.
- 12-methyl-tetra-decanoyl-ACP + CoA ⇌ acyl carrier protein + fa4coa,Anteiso-C15:0 CoA Anteisopentadecanoyl-CoA in the cytosol. 12-methyl-tetra-decanoyl-ACP[acyl-carrier-protein] transferase (EC 2.3.1.180), encoded by ERR2221262.contigs.RAST.CDS.4523.
- acyl carrier protein + isobutyryl-CoA(4-) ⇌ 2-methylpropionyl-ACP,isobutyryl-ACP + CoA in the cytosol. 2-methylpropionyl-CoA[acyl-carrier-protein] transferase (EC 2.3.1.180), encoded by ERR2221262.contigs.RAST.CDS.4523.
- 14-methyl-pentadecanoyl-ACP + CoA ⇌ acyl carrier protein + fa6coa,Iso-C16:0 CoA Isohexadecanoyl-CoA in the cytosol. 14-methyl-pentadecanoyl-ACP[acyl-carrier-protein] transferase (EC 2.3.1.180), encoded by ERR2221262.contigs.RAST.CDS.4523.
- 15-methyl-hexa-decanoyl-ACP + CoA ⇌ acyl carrier protein + fa11coa, Iso-C17:0 CoA Isoheptadecanoyl-CoA in the cytosol. 15-methyl-hexa-decanoyl-ACP[acyl-carrier-protein] transferase (EC 2.3.1.180), encoded by ERR2221262.contigs.RAST.CDS.4523.
- 13-methyl-tetra-decanoyl-ACP + CoA ⇌ acyl carrier protein + fa3coa,Iso-C15:0 CoA Isopentadecanoyl-CoA in the cytosol. 13-methyl-tetra-decanoyl-ACP[acyl-carrier-protein] transferase (EC 2.3.1.180), encoded by ERR2221262.contigs.RAST.CDS.4523.
- 12-methyl-tridecanoyl-ACP + CoA ⇌ acyl carrier protein + fa1coa,Iso-C14:0 CoA Isotetradecanoyl-CoA in the cytosol. 12-methyl-tridecanoyl-ACP[acyl-carrier-protein] transferase (EC 2.3.1.180), encoded by ERR2221262.contigs.RAST.CDS.4523.
- acyl carrier protein + Isovaleryl-CoA ⇌ 3-methylbutanoyl-ACP,isovaleryl-ACP + CoA in the cytosol. 3-methylbutanoyl-CoA[acyl-carrier-protein] transferase (EC 2.3.1.180), encoded by ERR2221262.contigs.RAST.CDS.4523.
- CoA + Palmitoyl-ACP (n-C16:0ACP) ⇌ acyl carrier protein + Palmitoyl-CoA (n-C16:0CoA) in the cytosol. hexadecanoyl-ACP[acyl-carrier-protein] transferase (EC 2.3.1.180), encoded by ERR2221262.contigs.RAST.CDS.4523.
- CoA + Octadecanoyl-ACP (n-C18:0ACP) ⇌ acyl carrier protein + Stearoyl-CoA (n-C18:0CoA) in the cytosol. stearyl-ACP[acyl-carrier-protein] transferase (EC 2.3.1.180), encoded by ERR2221262.contigs.RAST.CDS.4523.
- CoA + Myristoyl-ACP (n-C14:0ACP) ⇌ acyl carrier protein + Tetradecanoyl-CoA (n-C14:0CoA) in the cytosol. tetradecanoyl-ACP[acyl-carrier-protein] transferase (EC 2.3.1.180), encoded by ERR2221262.contigs.RAST.CDS.4523.
- 1-tetradecanoyl-sn-glycerol 3-phosphate + Tetradecanoyl-CoA (n-C14:0CoA) → CoA + 1,2-ditetradecanoyl-sn-glycerol 3-phosphate in the cytosol. myristoyl-1-acylglycerol-3-phosphate O-acyltransferase (EC 2.3.1.51), encoded by ERR2221262.contigs.RAST.CDS.5384.
- CTP + H+ + 1,2-ditetradecanoyl-sn-glycerol 3-phosphate → CDP-1,2-ditetradecanoylglycerol + Diphosphate in the cytosol. CDP-diacylglycerol synthetase (n-C14:0) (EC 2.7.7.41), encoded by ERR2221262.contigs.RAST.CDS.1014.
- CDP-1,2-ditetradecanoylglycerol + Glycerol 3-phosphate → CMP + H+ + Phosphatidylglycerophosphate (ditetradecanoyl, n-C14:0) in the cytosol. Phosphatidylglycerol synthase (n-C14:0) (EC 2.7.8.5), encoded by ERR2221262.contigs.RAST.CDS.5352.
- H2O + Phosphatidylglycerophosphate (ditetradecanoyl, n-C14:0) → Phosphatidylglycerol (ditetradecanoyl, n-C14:0) + phosphate in the cytosol. phosphatidylglycerol phosphate phosphatase (n-C14:0) (EC 3.1.3.27), encoded by ERR2221262.contigs.RAST.CDS.5350.
- 2 Phosphatidylglycerol (ditetradecanoyl, n-C14:0) ⇌ cardiolipin (tetratetradecanoyl, n-C14:0) + Glycerol in the cytosol. myristoyl-cardiolipin synthase (EC 2.7.8.-), encoded by ERR2221262.contigs.RAST.CDS.1300 or ERR2221262.contigs.RAST.CDS.820.
- 2 Phosphatidylglycerol (dihexadecanoyl, n-C16:0) ⇌ cardiolipin (tetrahexadecanoyl, n-C16:0) + Glycerol in the cytosol. palmitoyl-cardiolipin synthase (EC 2.7.8.-), encoded by ERR2221262.contigs.RAST.CDS.820 or ERR2221262.contigs.RAST.CDS.1300.
- 2 Phosphatidylglycerol (dioctadecanoyl, n-C18:0) ⇌ cardiolipin (tetraoctadecanoyl, n-C18:0) + Glycerol in the cytosol. stearoyl-cardiolipin synthase (EC 2.7.8.-), encoded by ERR2221262.contigs.RAST.CDS.1300 or ERR2221262.contigs.RAST.CDS.820.
- 2 Phosphatidylglycerol (12-methyl-tetradecanoyl, anteiso-C15) ⇌ cardiolipin (12-methyl-tetradecanoyl, anteiso-C15) + Glycerol in the cytosol. anteisopentadecanoyl-cardiolipin synthase (EC 2.7.8.-), encoded by ERR2221262.contigs.RAST.CDS.1300 or ERR2221262.contigs.RAST.CDS.820.
- 2 Phosphatidylglycerol (14-methyl-hexadecanoyl, anteiso-C17) ⇌ cardiolipin (14-methyl-hexadecanoyl, anteiso-C17) + Glycerol in the cytosol. anteisoheptadecanoyl-cardiolipin synthase (EC 2.7.8.-), encoded by ERR2221262.contigs.RAST.CDS.1300 or ERR2221262.contigs.RAST.CDS.820.
- 2 Phosphatidylglycerol (12-methyltridecanoyl, iso-C14) ⇌ cardiolipin (12-methyl-tridecanoyl, iso-C14) + Glycerol in the cytosol. isotetradecanoyl-cardiolipin synthase (EC 2.7.8.-), encoded by ERR2221262.contigs.RAST.CDS.820 or ERR2221262.contigs.RAST.CDS.1300.
- 2 Phosphatidylglycerol (13-methyltetradecanoyl, iso-C15) ⇌ cardiolipin (13-methyl-tetradecanoyl, iso-C15) + Glycerol in the cytosol. isopentadecanoyl-cardiolipin synthase (EC 2.7.8.-), encoded by ERR2221262.contigs.RAST.CDS.820 or ERR2221262.contigs.RAST.CDS.1300.
- 2 Phosphatidylglycerol (14-methylpentadecanoyl, iso-C16) ⇌ cardiolipin (14-methyl-pentadecanoyl, iso-C16) + Glycerol in the cytosol. isohexadecanoyl-cardiolipin synthase (EC 2.7.8.-), encoded by ERR2221262.contigs.RAST.CDS.820 or ERR2221262.contigs.RAST.CDS.1300.
- 2 Phosphatidylglycerol (15-methyl-hexadecanoyl, iso-C17) ⇌ cardiolipin (15-methyl-hexadecanoyl, iso-C17) + Glycerol in the cytosol. isoheptadecanoyl-cardiolipin synthase (EC 2.7.8.-), encoded by ERR2221262.contigs.RAST.CDS.820 or ERR2221262.contigs.RAST.CDS.1300.
- ATP + Glycerol → ADP + Glycerol 3-phosphate + H+ in the cytosol. Glycerol Kinase (EC 2.7.1.30), no gene assigned.
- fa12coa,Anteiso-C17:0 CoA Anteisoheptadecanoyl-CoA + Glycerol 3-phosphate → 1-anteisoheptadecanoyl-sn-glycerol 3-phosphate (14-methyl-hexadecanoyl, anteiso-C17) + CoA in the cytosol. anteisoheptadecanoyl-glycerol-3-phosphate O-acyltransferase (EC 2.3.1.15), no gene assigned.
- 1-anteisoheptadecanoyl-sn-glycerol 3-phosphate (14-methyl-hexadecanoyl, anteiso-C17) + fa12coa,Anteiso-C17:0 CoA Anteisoheptadecanoyl-CoA → CoA + 1,2-dianteisoheptadecanoyl-sn-glycerol 3-phosphate (14-methyl-hexadecanoyl, anteiso-C17) in the cytosol. anteisoheptadecanoyl-1-acylglycerol-3-phosphate O-acyltransferase (EC 2.3.1.51), encoded by ERR2221262.contigs.RAST.CDS.5384.
- CTP + H+ + 1,2-dianteisoheptadecanoyl-sn-glycerol 3-phosphate (14-methyl-hexadecanoyl, anteiso-C17) → CDP-1,2-dianteisoheptadecanoylglycerol (14-methyl-hexadecanoyl, anteiso-C17) + Diphosphate in the cytosol. anteisoheptadecanoyl-phosphatidate cytidylyltransferase (EC 2.7.7.41), encoded by ERR2221262.contigs.RAST.CDS.1014.
- CDP-1,2-dianteisoheptadecanoylglycerol (14-methyl-hexadecanoyl, anteiso-C17) + Glycerol 3-phosphate → CMP + H+ + Phosphatidylglycerophosphate (14-methyl-hexadecanoyl, anteiso-C17) in the cytosol. anteisoheptadecanoyl-CDPdiacylglycerolsn-glycerol-3-phosphate 3-phosphatidyltransferase (EC 2.7.8.5), encoded by ERR2221262.contigs.RAST.CDS.5352.
- H2O + Phosphatidylglycerophosphate (14-methyl-hexadecanoyl, anteiso-C17) → Phosphatidylglycerol (14-methyl-hexadecanoyl, anteiso-C17) + phosphate in the cytosol. anteisoheptadecanoyl-Phosphatidylglycerophosphate phosphohydrolase (EC 3.1.3.27), encoded by ERR2221262.contigs.RAST.CDS.5350.
- CDP-1,2-dianteisoheptadecanoylglycerol (14-methyl-hexadecanoyl, anteiso-C17) + L-serine → CMP + H+ + Phosphatidylserine (14-methyl-hexadecanoyl, anteiso-C17) in the cytosol. anteisoheptadecanoyl-CDPdiacylglycerol-serine O-phosphatidyltransferase (EC 2.7.8.8), encoded by ERR2221262.contigs.RAST.CDS.1344.
- H+ + Phosphatidylserine (14-methyl-hexadecanoyl, anteiso-C17) → CO2 + Phosphatidylethanolamine (14-methyl-hexadecanoyl, anteiso-C17) in the cytosol. anteisoheptadecanoyl-phosphatidylserine decarboxylase (EC 4.1.1.65), encoded by ERR2221262.contigs.RAST.CDS.1343.
- Glycerol 3-phosphate + fa11coa, Iso-C17:0 CoA Isoheptadecanoyl-CoA → 1-isoheptadecanoyl-sn-glycerol 3-phosphate (15-methyl-hexadecanoyl, iso-C17) + CoA in the cytosol. isoheptadecanoyl-glycerol-3-phosphate O-acyltransferase (EC 2.3.1.15), no gene assigned.
- 1-isoheptadecanoyl-sn-glycerol 3-phosphate (15-methyl-hexadecanoyl, iso-C17) + fa11coa, Iso-C17:0 CoA Isoheptadecanoyl-CoA → CoA + 1,2-diisoheptadecanoyl-sn-glycerol 3-phosphate (15-methyl-hexadecanoyl, iso-C17) in the cytosol. isoheptadecanoyl-1-acylglycerol-3-phosphate O-acyltransferase (EC 2.3.1.51), encoded by ERR2221262.contigs.RAST.CDS.5384.
- CTP + H+ + 1,2-diisoheptadecanoyl-sn-glycerol 3-phosphate (15-methyl-hexadecanoyl, iso-C17) → CDP-1,2-diisoheptadecanoylglycerol (15-methyl-hexadecanoyl, iso-C17) + Diphosphate in the cytosol. isoheptadecanoyl-phosphatidate cytidylyltransferase (EC 2.7.7.41), encoded by ERR2221262.contigs.RAST.CDS.1014.
- CDP-1,2-diisoheptadecanoylglycerol (15-methyl-hexadecanoyl, iso-C17) + Glycerol 3-phosphate → CMP + H+ + Phosphatidylglycerophosphate (15-methyl-hexadecanoyl, iso-C17) in the cytosol. isoheptadecanoyl-CDPdiacylglycerolsn-glycerol-3-phosphate 3-phosphatidyltransferase (EC 2.7.8.5), encoded by ERR2221262.contigs.RAST.CDS.5352.
- H2O + Phosphatidylglycerophosphate (15-methyl-hexadecanoyl, iso-C17) → Phosphatidylglycerol (15-methyl-hexadecanoyl, iso-C17) + phosphate in the cytosol. isoheptadecanoyl-Phosphatidylglycerophosphate phosphohydrolase (EC 3.1.3.27), encoded by ERR2221262.contigs.RAST.CDS.5350.
- CDP-1,2-diisoheptadecanoylglycerol (15-methyl-hexadecanoyl, iso-C17) + L-serine → CMP + H+ + Phosphatidylserine (15-methyl-hexadecanoyl, iso-C17) in the cytosol. isoheptadecanoyl-CDPdiacylglycerol-serine O-phosphatidyltransferase (EC 2.7.8.8), encoded by ERR2221262.contigs.RAST.CDS.1344.
- H+ + Phosphatidylserine (15-methyl-hexadecanoyl, iso-C17) → CO2 + Phosphatidylethanolamine (15-methyl-hexadecanoyl, iso-C17) in the cytosol. isoheptadecanoyl-phosphatidylserine decarboxylase (EC 4.1.1.65), encoded by ERR2221262.contigs.RAST.CDS.1343.
- CTP + Glycerol 3-phosphate + H+ → CDPglycerol + Diphosphate in the cytosol. glycerol-3-phosphate cytidylyltransferase (EC 2.7.7.39), encoded by ERR2221262.contigs.RAST.CDS.4763 or ERR2221262.contigs.RAST.CDS.4628.
- Glycerol 3-phosphate + NAD+ ⇌ Dihydroxyacetone phosphate + H+ + NADH in the cytosol. Glycerol-3-Phosphate Dehydrogenase (NAD) (EC 1.1.1.94), encoded by ERR2221262.contigs.RAST.CDS.2790.
- Dihydroxyacetone phosphate + H2O → glycerone + phosphate in the cytosol. Alkaline Phosphatase (EC 3.1.3.1), encoded by ERR2221262.contigs.RAST.CDS.533 or ERR2221262.contigs.RAST.CDS.5042.
- ATP + glycerone → ADP + Dihydroxyacetone phosphate + H+ in the cytosol. dihydroxyacetone kinase (EC 2.7.1.29), encoded by ERR2221262.contigs.RAST.CDS.965 or ERR2221262.contigs.RAST.CDS.966.
- Glycerol 3-phosphate + NADP+ → Dihydroxyacetone phosphate + H+ + NADPH in the cytosol. glycerol-3-phosphate dehydrogenase (NADP) (EC 1.1.1.94), encoded by ERR2221262.contigs.RAST.CDS.2790.
- CDP-1,2-didodecanoylglycerol + Glycerol 3-phosphate → CMP + H+ + Phosphatidylglycerophosphate (didodecanoyl, n-C12:0) in the cytosol. Phosphatidylglycerol synthase (n-C12:0) (EC 2.7.8.5), encoded by ERR2221262.contigs.RAST.CDS.5352.
- H2O + Phosphatidylglycerophosphate (didodecanoyl, n-C12:0) → Phosphatidylglycerol (didodecanoyl, n-C12:0) + phosphate in the cytosol. phosphatidylglycerol phosphate phosphatase (n-C14:0) (EC 3.1.3.27), encoded by ERR2221262.contigs.RAST.CDS.5350.
- CDP-1,2-ditetradec-7-enoylglycerol + Glycerol 3-phosphate → CMP + H+ + Phosphatidylglycerophosphate (ditetradec-7-enoyl, n-C14:1) in the cytosol. Phosphatidylglycerol synthase (n-C14:1) (EC 2.7.8.5), encoded by ERR2221262.contigs.RAST.CDS.5352.
- H2O + Phosphatidylglycerophosphate (ditetradec-7-enoyl, n-C14:1) → Phosphatidylglycerol (ditetradec-7-enoyl, n-C14:1) + phosphate in the cytosol. phosphatidylglycerol phosphate phosphatase (n-C14:1) (EC 3.1.3.27), encoded by ERR2221262.contigs.RAST.CDS.5350.
- CDP-1,2-dihexadecanoylglycerol + Glycerol 3-phosphate → CMP + H+ + Phosphatidylglycerophosphate (dihexadecanoyl, n-C16:0) in the cytosol. Phosphatidylglycerol synthase (n-C16:0) (EC 2.7.8.5), encoded by ERR2221262.contigs.RAST.CDS.5352.
- H2O + Phosphatidylglycerophosphate (dihexadecanoyl, n-C16:0) → Phosphatidylglycerol (dihexadecanoyl, n-C16:0) + phosphate in the cytosol. phosphatidylglycerol phosphate phosphatase (n-C16:0) (EC 3.1.3.27), encoded by ERR2221262.contigs.RAST.CDS.5350.
- CDP-1,2-dihexadec-9-enoylglycerol + Glycerol 3-phosphate → CMP + H+ + Phosphatidylglycerophosphate (dihexadec-9-enoyl, n-C16:1) in the cytosol. Phosphatidylglycerol synthase (n-C16:1) (EC 2.7.8.5), encoded by ERR2221262.contigs.RAST.CDS.5352.
- H2O + Phosphatidylglycerophosphate (dihexadec-9-enoyl, n-C16:1) → Phosphatidylglycerol (dihexadec-9-enoyl, n-C16:1) + phosphate in the cytosol. phosphatidylglycerol phosphate phosphatase (n-C16:1) (EC 3.1.3.27), encoded by ERR2221262.contigs.RAST.CDS.5350.
- CDP-1,2-dioctadecanoylglycerol + Glycerol 3-phosphate → CMP + H+ + Phosphatidylglycerophosphate (dioctadecanoyl, n-C18:0) in the cytosol. Phosphatidylglycerol synthase (n-C18:0) (EC 2.7.8.5), encoded by ERR2221262.contigs.RAST.CDS.5352.
- H2O + Phosphatidylglycerophosphate (dioctadecanoyl, n-C18:0) → Phosphatidylglycerol (dioctadecanoyl, n-C18:0) + phosphate in the cytosol. phosphatidylglycerol phosphate phosphatase (n-C18:0) (EC 3.1.3.27), encoded by ERR2221262.contigs.RAST.CDS.5350.
- CDP-1,2-dioctadec-11-enoylglycerol + Glycerol 3-phosphate → CMP + H+ + Phosphatidylglycerophosphate (dioctadec-11-enoyl, n-C18:1) in the cytosol. Phosphatidylglycerol synthase (n-C18:1) (EC 2.7.8.5), encoded by ERR2221262.contigs.RAST.CDS.5352.
- H2O + Phosphatidylglycerophosphate (dioctadec-11-enoyl, n-C18:1) → Phosphatidylglycerol (dioctadec-11-enoyl, n-C18:1) + phosphate in the cytosol. phosphatidylglycerol phosphate phosphatase (n-C18:1) (EC 3.1.3.27), encoded by ERR2221262.contigs.RAST.CDS.5350.
- CDP-1,2-dianteisopentadecanoylglycerol (12-methyl-tetradecanoyl, anteiso-C15) + Glycerol 3-phosphate → CMP + H+ + Phosphatidylglycerophosphate (12-methyl-tetradecanoyl, anteiso-C15) in the cytosol. anteisopentadecanoyl-CDPdiacylglycerolsn-glycerol-3-phosphate 3-phosphatidyltransferase (EC 2.7.8.5), encoded by ERR2221262.contigs.RAST.CDS.5352.
- H2O + Phosphatidylglycerophosphate (12-methyl-tetradecanoyl, anteiso-C15) → Phosphatidylglycerol (12-methyl-tetradecanoyl, anteiso-C15) + phosphate in the cytosol. anteisopentadecanoyl-Phosphatidylglycerophosphate phosphohydrolase (EC 3.1.3.27), encoded by ERR2221262.contigs.RAST.CDS.5350.
- CDP-1,2-diisotetradecanoylglycerol (12-methyl-tridecanoyl, iso-C14) + Glycerol 3-phosphate → CMP + H+ + Phosphatidylglycerophosphate (12-methyltridecanoyl, iso-C14) in the cytosol. isotetradecanoyl-CDPdiacylglycerolsn-glycerol-3-phosphate 3-phosphatidyltransferase (EC 2.7.8.5), encoded by ERR2221262.contigs.RAST.CDS.5352.
- H2O + Phosphatidylglycerophosphate (12-methyltridecanoyl, iso-C14) → Phosphatidylglycerol (12-methyltridecanoyl, iso-C14) + phosphate in the cytosol. isotetradecanoyl-Phosphatidylglycerophosphate phosphohydrolase (EC 3.1.3.27), encoded by ERR2221262.contigs.RAST.CDS.5350.
- CDP-1,2-diisopentadecanoylglycerol (13-methyl-tetradecanoyl, iso-C15) + Glycerol 3-phosphate → CMP + H+ + Phosphatidylglycerophosphate (13-methyltetradecanoyl, iso-C15) in the cytosol. isopentadecanoyl-CDPdiacylglycerolsn-glycerol-3-phosphate 3-phosphatidyltransferase (EC 2.7.8.5), encoded by ERR2221262.contigs.RAST.CDS.5352.
- H2O + Phosphatidylglycerophosphate (13-methyltetradecanoyl, iso-C15) → Phosphatidylglycerol (13-methyltetradecanoyl, iso-C15) + phosphate in the cytosol. isopentadecanoyl-Phosphatidylglycerophosphate phosphohydrolase (EC 3.1.3.27), encoded by ERR2221262.contigs.RAST.CDS.5350.
- CDP-1,2-diisohexadecanoylglycerol (14-methyl-pentadecanoyl, iso-C16) + Glycerol 3-phosphate → CMP + H+ + Phosphatidylglycerophosphate (14-methylpentadecanoyl, iso-C16) in the cytosol. isohexadecanoyl-CDPdiacylglycerolsn-glycerol-3-phosphate 3-phosphatidyltransferase (EC 2.7.8.5), encoded by ERR2221262.contigs.RAST.CDS.5352.
- H2O + Phosphatidylglycerophosphate (14-methylpentadecanoyl, iso-C16) → Phosphatidylglycerol (14-methylpentadecanoyl, iso-C16) + phosphate in the cytosol. isohexadecanoyl-Phosphatidylglycerophosphate phosphohydrolase (EC 3.1.3.27), encoded by ERR2221262.contigs.RAST.CDS.5350.
- CDP-1,2-ditetradecanoylglycerol + L-serine → CMP + H+ + phosphatidylserine (ditetradecanoyl, n-C14:0) in the cytosol. Phosphatidylserine syntase (n-C14:0) (EC 2.7.8.8), encoded by ERR2221262.contigs.RAST.CDS.1344.
- H+ + phosphatidylserine (ditetradecanoyl, n-C14:0) → CO2 + phosphatidylethanolamine (ditetradecanoyl, n-C14:0) in the cytosol. Phosphatidylserine decarboxylase (n-C14:0) (EC 4.1.1.65), encoded by ERR2221262.contigs.RAST.CDS.1343.
- 1-octadecanoyl-sn-glycerol 3-phosphate + Stearoyl-CoA (n-C18:0CoA) → CoA + 1,2-dioctadecanoyl-sn-glycerol 3-phosphate in the cytosol. stearoyl-1-acylglycerol-3-phosphate O-acyltransferase (EC 2.3.1.51), encoded by ERR2221262.contigs.RAST.CDS.5384.
- CTP + H+ + 1,2-dioctadecanoyl-sn-glycerol 3-phosphate → CDP-1,2-dioctadecanoylglycerol + Diphosphate in the cytosol. CDP-diacylglycerol synthetase (n-C18:0) (EC 2.7.7.41), encoded by ERR2221262.contigs.RAST.CDS.1014.
- CDP-1,2-dioctadecanoylglycerol + L-serine → CMP + H+ + phosphatidylserine (dioctadecanoyl, n-C18:0) in the cytosol. Phosphatidylserine syntase (n-C18:0) (EC 2.7.8.8), encoded by ERR2221262.contigs.RAST.CDS.1344.
- H+ + phosphatidylserine (dioctadecanoyl, n-C18:0) → CO2 + phosphatidylethanolamine (dioctadecanoyl, n-C18:0) in the cytosol. Phosphatidylserine decarboxylase (n-C18:0) (EC 4.1.1.65), encoded by ERR2221262.contigs.RAST.CDS.1343.
- 1-hexadecanoyl-sn-glycerol 3-phosphate + Palmitoyl-CoA (n-C16:0CoA) → CoA + 1,2-dihexadecanoyl-sn-glycerol 3-phosphate in the cytosol. palmitoyl-1-acylglycerol-3-phosphate O-acyltransferase (EC 2.3.1.51), encoded by ERR2221262.contigs.RAST.CDS.5384.
- CTP + H+ + 1,2-dihexadecanoyl-sn-glycerol 3-phosphate → CDP-1,2-dihexadecanoylglycerol + Diphosphate in the cytosol. CDP-diacylglycerol synthetase (n-C16:0) (EC 2.7.7.41), encoded by ERR2221262.contigs.RAST.CDS.1014.
- CDP-1,2-dihexadecanoylglycerol + L-serine → CMP + H+ + phosphatidylserine (dihexadecanoyl, n-C16:0) in the cytosol. Phosphatidylserine syntase (n-C16:0) (EC 2.7.8.8), encoded by ERR2221262.contigs.RAST.CDS.1344.
- H+ + phosphatidylserine (dihexadecanoyl, n-C16:0) → CO2 + phosphatidylethanolamine (dihexadecanoyl, n-C16:0) in the cytosol. Phosphatidylserine decarboxylase (n-C16:0) (EC 4.1.1.65), encoded by ERR2221262.contigs.RAST.CDS.1343.
- 1-isotetradecanoyl-sn-glycerol 3-phosphate (12-methyl-tridecanoyl, iso-C14) + fa1coa,Iso-C14:0 CoA Isotetradecanoyl-CoA → CoA + H+ + 1,2-diisotetradecanoyl-sn-glycerol 3-phosphate (12-methyl-tridecanoyl, iso-C14) in the cytosol. isotetradecanoyl-1-acylglycerol-3-phosphate O-acyltransferase (EC 2.3.1.51), encoded by ERR2221262.contigs.RAST.CDS.5384.
- CTP + H+ + 1,2-diisotetradecanoyl-sn-glycerol 3-phosphate (12-methyl-tridecanoyl, iso-C14) → CDP-1,2-diisotetradecanoylglycerol (12-methyl-tridecanoyl, iso-C14) + Diphosphate in the cytosol. isotetradecanoyl-phosphatidate cytidylyltransferase (EC 2.7.7.41), encoded by ERR2221262.contigs.RAST.CDS.1014.
- CDP-1,2-diisotetradecanoylglycerol (12-methyl-tridecanoyl, iso-C14) + L-serine → CMP + H+ + Phosphatidylserine (12-methyl-tridecanoyl, iso-C14) in the cytosol. isotetradecanoyl-CDPdiacylglycerol-serine O-phosphatidyltransferase (EC 2.7.8.8), encoded by ERR2221262.contigs.RAST.CDS.1344.
- H+ + Phosphatidylserine (12-methyl-tridecanoyl, iso-C14) → CO2 + Phosphatidylethanolamine (12-methyl-tridecanoyl, iso-C14) in the cytosol. isotetradecanoyl-phosphatidylserine decarboxylase (EC 4.1.1.65), encoded by ERR2221262.contigs.RAST.CDS.1343.
- 1-isopentadecanoyl-sn-glycerol 3-phosphate (13-methyl-tetradecanoyl, iso-C15) + fa3coa,Iso-C15:0 CoA Isopentadecanoyl-CoA → CoA + H+ + 1,2-diisopentadecanoyl-sn-glycerol 3-phosphate (13-methyl-tetradecanoyl, iso-C15) in the cytosol. isopentadecanoyl-1-acylglycerol-3-phosphate O-acyltransferase (EC 2.3.1.51), encoded by ERR2221262.contigs.RAST.CDS.5384.
- CTP + H+ + 1,2-diisopentadecanoyl-sn-glycerol 3-phosphate (13-methyl-tetradecanoyl, iso-C15) → CDP-1,2-diisopentadecanoylglycerol (13-methyl-tetradecanoyl, iso-C15) + Diphosphate in the cytosol. isopentadecanoyl-phosphatidate cytidylyltransferase (EC 2.7.7.41), encoded by ERR2221262.contigs.RAST.CDS.1014.
- CDP-1,2-diisopentadecanoylglycerol (13-methyl-tetradecanoyl, iso-C15) + L-serine → CMP + H+ + Phosphatidylserine (13-methyl-tetradecanoyl, iso-C15) in the cytosol. isopentadecanoyl-CDPdiacylglycerol-serine O-phosphatidyltransferase (EC 2.7.8.8), encoded by ERR2221262.contigs.RAST.CDS.1344.
- H+ + Phosphatidylserine (13-methyl-tetradecanoyl, iso-C15) → CO2 + Phosphatidylethanolamine (13-methyl-tetradecanoyl, iso-C15) in the cytosol. isopentadecanoyl-phosphatidylserine decarboxylase (EC 4.1.1.65), encoded by ERR2221262.contigs.RAST.CDS.1343.
- 1-isohexadecanoyl-sn-glycerol 3-phosphate (14-methyl-pentadecanoyl, iso-C16) + fa6coa,Iso-C16:0 CoA Isohexadecanoyl-CoA → CoA + H+ + 1,2-diisohexadecanoyl-sn-glycerol 3-phosphate (14-methyl-pentadecanoyl, iso-C16) in the cytosol. isohexadecanoyl-1-acylglycerol-3-phosphate O-acyltransferase (EC 2.3.1.51), encoded by ERR2221262.contigs.RAST.CDS.5384.
- CTP + H+ + 1,2-diisohexadecanoyl-sn-glycerol 3-phosphate (14-methyl-pentadecanoyl, iso-C16) → CDP-1,2-diisohexadecanoylglycerol (14-methyl-pentadecanoyl, iso-C16) + Diphosphate in the cytosol. isohexadecanoyl-phosphatidate cytidylyltransferase (EC 2.7.7.41), encoded by ERR2221262.contigs.RAST.CDS.1014.
- CDP-1,2-diisohexadecanoylglycerol (14-methyl-pentadecanoyl, iso-C16) + L-serine → CMP + H+ + Phosphatidylserine (14-methyl-pentadecanoyl, iso-C16) in the cytosol. isohexadecanoyl-CDPdiacylglycerol-serine O-phosphatidyltransferase (EC 2.7.8.8), encoded by ERR2221262.contigs.RAST.CDS.1344.
- H+ + Phosphatidylserine (14-methyl-pentadecanoyl, iso-C16) → CO2 + Phosphatidylethanolamine (14-methyl-pentadecanoyl, iso-C16) in the cytosol. isohexadecanoyl-phosphatidylserine decarboxylase (EC 4.1.1.65), encoded by ERR2221262.contigs.RAST.CDS.1343.
- 1-anteisopentadecanoyl-sn-glycerol 3-phosphate (12-methyl-tetradecanoyl, anteiso-C15) + fa4coa,Anteiso-C15:0 CoA Anteisopentadecanoyl-CoA → CoA + H+ + 1,2-dianteisopentadecanoyl-sn-glycerol 3-phosphate (12-methyl-tetradecanoyl, anteiso-C15) in the cytosol. anteisopentadecanoyl-1-acylglycerol-3-phosphate O-acyltransferase (EC 2.3.1.51), encoded by ERR2221262.contigs.RAST.CDS.5384.
- CTP + H+ + 1,2-dianteisopentadecanoyl-sn-glycerol 3-phosphate (12-methyl-tetradecanoyl, anteiso-C15) → CDP-1,2-dianteisopentadecanoylglycerol (12-methyl-tetradecanoyl, anteiso-C15) + Diphosphate in the cytosol. anteisopentadecanoyl-phosphatidate cytidylyltransferase (EC 2.7.7.41), encoded by ERR2221262.contigs.RAST.CDS.1014.
- CDP-1,2-dianteisopentadecanoylglycerol (12-methyl-tetradecanoyl, anteiso-C15) + L-serine → CMP + H+ + Phosphatidylserine (12-methyl-tetradecanoyl, anteiso-C15) in the cytosol. anteisopentadecanoyl-CDPdiacylglycerol-serine O-phosphatidyltransferase (EC 2.7.8.8), encoded by ERR2221262.contigs.RAST.CDS.1344.
- H+ + Phosphatidylserine (12-methyl-tetradecanoyl, anteiso-C15) → CO2 + Phosphatidylethanolamine (12-methyl-tetradecanoyl, anteiso-C15) in the cytosol. anteisopentadecanoyl-phosphatidylserine decarboxylase (EC 4.1.1.65), encoded by ERR2221262.contigs.RAST.CDS.1343.
- CTP + H+ + 1,2-didodecanoyl-sn-glycerol 3-phosphate → CDP-1,2-didodecanoylglycerol + Diphosphate in the cytosol. CDP-diacylglycerol synthetase (n-C12:0) (EC 2.7.7.41), encoded by ERR2221262.contigs.RAST.CDS.1014.
- CDP-1,2-didodecanoylglycerol + L-serine → CMP + H+ + phosphatidylserine (didodecanoyl, n-C12:0) in the cytosol. Phosphatidylserine syntase (n-C12:0) (EC 2.7.8.8), encoded by ERR2221262.contigs.RAST.CDS.1344.
- H+ + phosphatidylserine (didodecanoyl, n-C12:0) → CO2 + phosphatidylethanolamine (didodecanoyl, n-C12:0) in the cytosol. Phosphatidylserine decarboxylase (n-C12:0) (EC 4.1.1.65), encoded by ERR2221262.contigs.RAST.CDS.1343.
- 1-tetradecanoyl-sn-glycerol 3-phosphate + Myristoyl-ACP (n-C14:0ACP) → acyl carrier protein + 1,2-ditetradecanoyl-sn-glycerol 3-phosphate in the cytosol. 1-tetradecanoyl-sn-glycerol 3-phosphate O-acyltransferase (n-C14:0) (EC 2.3.1.51), encoded by ERR2221262.contigs.RAST.CDS.5384.
- 1-tetradec-7-enoyl-sn-glycerol 3-phosphate + cis-tetradec-7-enoyl-[acyl-carrier protein] (n-C14:1) → acyl carrier protein + 1,2-ditetradec-7-enoyl-sn-glycerol 3-phosphate in the cytosol. 1-tetradec-7-enoyl-sn-glycerol 3-phosphate O-acyltransferase (n-C14:1) (EC 2.3.1.51), encoded by ERR2221262.contigs.RAST.CDS.5384.
- CTP + H+ + 1,2-ditetradec-7-enoyl-sn-glycerol 3-phosphate → CDP-1,2-ditetradec-7-enoylglycerol + Diphosphate in the cytosol. CDP-diacylglycerol synthetase (n-C14:1) (EC 2.7.7.41), encoded by ERR2221262.contigs.RAST.CDS.1014.
- CDP-1,2-ditetradec-7-enoylglycerol + L-serine → CMP + H+ + phosphatidylserine (ditetradec-7-enoyl, n-C14:1) in the cytosol. Phosphatidylserine syntase (n-C14:1) (EC 2.7.8.8), encoded by ERR2221262.contigs.RAST.CDS.1344.
- H+ + phosphatidylserine (ditetradec-7-enoyl, n-C14:1) → CO2 + phosphatidylethanolamine (ditetradec-7-enoyl, n-C14:1) in the cytosol. Phosphatidylserine decarboxylase (n-C14:1) (EC 4.1.1.65), encoded by ERR2221262.contigs.RAST.CDS.1343.
- 1-hexadecanoyl-sn-glycerol 3-phosphate + Palmitoyl-ACP (n-C16:0ACP) → acyl carrier protein + 1,2-dihexadecanoyl-sn-glycerol 3-phosphate in the cytosol. 1-hexadecanoyl-sn-glycerol 3-phosphate O-acyltransferase (n-C16:0) (EC 2.3.1.51), encoded by ERR2221262.contigs.RAST.CDS.5384.
- 1-hexadec-9-enoyl-sn-glycerol 3-phosphate + cis-hexadec-9-enoyl-[acyl-carrier protein] (n-C16:1) → acyl carrier protein + 1,2-dihexadec-9-enoyl-sn-glycerol 3-phosphate in the cytosol. 1-hexadec-7-enoyl-sn-glycerol 3-phosphate O-acyltransferase (n-C16:1) (EC 2.3.1.51), encoded by ERR2221262.contigs.RAST.CDS.5384.
- CTP + H+ + 1,2-dihexadec-9-enoyl-sn-glycerol 3-phosphate → CDP-1,2-dihexadec-9-enoylglycerol + Diphosphate in the cytosol. CDP-diacylglycerol synthetase (n-C16:1) (EC 2.7.7.41), encoded by ERR2221262.contigs.RAST.CDS.1014.
- CDP-1,2-dihexadec-9-enoylglycerol + L-serine → CMP + H+ + phosphatidylserine (dihexadec-9-enoyl, n-C16:1) in the cytosol. Phosphatidylserine syntase (n-C16:1) (EC 2.7.8.8), encoded by ERR2221262.contigs.RAST.CDS.1344.
- H+ + phosphatidylserine (dihexadec-9-enoyl, n-C16:1) → CO2 + phosphatidylethanolamine (dihexadec-9enoyl, n-C16:1) in the cytosol. Phosphatidylserine decarboxylase (n-C16:1) (EC 4.1.1.65), encoded by ERR2221262.contigs.RAST.CDS.1343.
- 1-octadecanoyl-sn-glycerol 3-phosphate + Octadecanoyl-ACP (n-C18:0ACP) → acyl carrier protein + 1,2-dioctadecanoyl-sn-glycerol 3-phosphate in the cytosol. 1-octadecanoyl-sn-glycerol 3-phosphate O-acyltransferase (n-C18:0) (EC 2.3.1.51), encoded by ERR2221262.contigs.RAST.CDS.5384.
- 1-octadec-11-enoyl-sn-glycerol 3-phosphate + cis-octadec-11-enoyl-[acyl-carrier protein] (n-C18:1) → acyl carrier protein + 1,2-dioctadec-11-enoyl-sn-glycerol 3-phosphate in the cytosol. 1-octadec-7-enoyl-sn-glycerol 3-phosphate O-acyltransferase (n-C18:1) (EC 2.3.1.51), encoded by ERR2221262.contigs.RAST.CDS.5384.
- CTP + H+ + 1,2-dioctadec-11-enoyl-sn-glycerol 3-phosphate → CDP-1,2-dioctadec-11-enoylglycerol + Diphosphate in the cytosol. CDP-diacylglycerol synthetase (n-C18:1) (EC 2.7.7.41), encoded by ERR2221262.contigs.RAST.CDS.1014.
- CDP-1,2-dioctadec-11-enoylglycerol + L-serine → CMP + H+ + phosphatidylserine (dioctadec-11-enoyl, n-C18:1) in the cytosol. Phosphatidylserine syntase (n-C18:1) (EC 2.7.8.8), encoded by ERR2221262.contigs.RAST.CDS.1344.
- H+ + phosphatidylserine (dioctadec-11-enoyl, n-C18:1) → CO2 + phosphatidylethanolamine (dioctadec-11-enoyl, n-C18:1) in the cytosol. Phosphatidylserine decarboxylase (n-C18:1) (EC 4.1.1.65), encoded by ERR2221262.contigs.RAST.CDS.1343.
- 1,2-Diacyl-sn-glycerol (didodecanoyl, n-C12:0) + ATP → ADP + H+ + 1,2-didodecanoyl-sn-glycerol 3-phosphate in the cytosol. diacylglycerol kinase (n-C12:0) (EC 2.7.1.107), encoded by ERR2221262.contigs.RAST.CDS.275.
- 1,2-Diacyl-sn-glycerol (ditetradecanoyl, n-C14:0) + ATP → ADP + H+ + 1,2-ditetradecanoyl-sn-glycerol 3-phosphate in the cytosol. diacylglycerol kinase (n-C14:0) (EC 2.7.1.107), encoded by ERR2221262.contigs.RAST.CDS.275.
- 1,2-Diacyl-sn-glycerol (ditetradec-7-enoyl, n-C14:1) + ATP → ADP + H+ + 1,2-ditetradec-7-enoyl-sn-glycerol 3-phosphate in the cytosol. diacylglycerol kinase (n-C14:1) (EC 2.7.1.107), encoded by ERR2221262.contigs.RAST.CDS.275.
- 1,2-Diacyl-sn-glycerol (dihexadecanoyl, n-C16:0) + ATP → ADP + H+ + 1,2-dihexadecanoyl-sn-glycerol 3-phosphate in the cytosol. diacylglycerol kinase (n-C16:0) (EC 2.7.1.107), encoded by ERR2221262.contigs.RAST.CDS.275.
- 1,2-Diacyl-sn-glycerol (dihexadec-9-enoyl, n-C16:1) + ATP → ADP + H+ + 1,2-dihexadec-9-enoyl-sn-glycerol 3-phosphate in the cytosol. diacylglycerol kinase (n-C16:1) (EC 2.7.1.107), encoded by ERR2221262.contigs.RAST.CDS.275.
- 1,2-Diacyl-sn-glycerol (dioctadecanoyl, n-C18:0) + ATP → ADP + H+ + 1,2-dioctadecanoyl-sn-glycerol 3-phosphate in the cytosol. diacylglycerol kinase (n-C18:0) (EC 2.7.1.107), encoded by ERR2221262.contigs.RAST.CDS.275.
- 1,2-Diacyl-sn-glycerol (dioctadec-11-enoyl, n-C18:1) + ATP → ADP + H+ + 1,2-dioctadec-11-enoyl-sn-glycerol 3-phosphate in the cytosol. diacylglycerol kinase (n-C18:1) (EC 2.7.1.107), encoded by ERR2221262.contigs.RAST.CDS.275.
- sn-Glycero-3-phosphocholine + H2O → Choline + Glycerol 3-phosphate + H+ in the cytosol. Glycerophosphodiester Phosphodiesterase (Glycerophosphocholine) (EC 3.1.4.2, 3.1.4.46), encoded by ERR2221262.contigs.RAST.CDS.562 or ERR2221262.contigs.RAST.CDS.5319 or ERR2221262.contigs.RAST.CDS.5301 or ERR2221262.contigs.RAST.CDS.2010 or ERR2221262.contigs.RAST.CDS.5313 or ERR2221262.contigs.RAST.CDS.5321 or ERR2221262.contigs.RAST.CDS.4282 or ERR2221262.contigs.RAST.CDS.2012.
- sn-Glycero-3-phosphoethanolamine + H2O → Ethanolamine + Glycerol 3-phosphate + H+ in the cytosol. Glycerophosphodiester phosphodiesterase (Glycerophosphoethanolamine) (EC 3.1.4.46), encoded by ERR2221262.contigs.RAST.CDS.5321 or ERR2221262.contigs.RAST.CDS.2012 or ERR2221262.contigs.RAST.CDS.4282 or ERR2221262.contigs.RAST.CDS.5301 or ERR2221262.contigs.RAST.CDS.5319 or ERR2221262.contigs.RAST.CDS.562 or ERR2221262.contigs.RAST.CDS.5313 or ERR2221262.contigs.RAST.CDS.2010.
- Glycerophosphoglycerol + H2O → Glycerol 3-phosphate + Glycerol + H+ in the cytosol. Glycerophosphodiester phosphodiesterase (Glycerophosphoglycerol) (EC 3.1.4.46), encoded by ERR2221262.contigs.RAST.CDS.5319 or ERR2221262.contigs.RAST.CDS.562 or ERR2221262.contigs.RAST.CDS.5301 or ERR2221262.contigs.RAST.CDS.2010 or ERR2221262.contigs.RAST.CDS.5313 or ERR2221262.contigs.RAST.CDS.5321 or ERR2221262.contigs.RAST.CDS.4282 or ERR2221262.contigs.RAST.CDS.2012.
- 1,2-Dianteisoheptadecanoyl-sn-glycerol + ATP → ADP + H+ + 1,2-dianteisoheptadecanoyl-sn-glycerol 3-phosphate (14-methyl-hexadecanoyl, anteiso-C17) in the cytosol. anteisoheptadecanoyl-Diacylglycerol kinase (EC 2.7.1.107), encoded by ERR2221262.contigs.RAST.CDS.275.
- 1,2-Dianteisopentadecanoyl-sn-glycerol + ATP → ADP + H+ + 1,2-dianteisopentadecanoyl-sn-glycerol 3-phosphate (12-methyl-tetradecanoyl, anteiso-C15) in the cytosol. anteisopentadecanoyl-Diacylglycerol kinase (EC 2.7.1.107), encoded by ERR2221262.contigs.RAST.CDS.275.
- 1,2-Diisoheptadecanoyl-sn-glycerol + ATP → ADP + H+ + 1,2-diisoheptadecanoyl-sn-glycerol 3-phosphate (15-methyl-hexadecanoyl, iso-C17) in the cytosol. isoheptadecanoyl-Diacylglycerol kinase (EC 2.7.1.107), encoded by ERR2221262.contigs.RAST.CDS.275.
- 1,2-Diisohexadecanoyl-sn-glycerol + ATP → ADP + H+ + 1,2-diisohexadecanoyl-sn-glycerol 3-phosphate (14-methyl-pentadecanoyl, iso-C16) in the cytosol. isohexadecanoyl-Diacylglycerol kinase (EC 2.7.1.107), encoded by ERR2221262.contigs.RAST.CDS.275.
- 1,2-Diisopentadecanoyl-sn-glycerol + ATP → ADP + H+ + 1,2-diisopentadecanoyl-sn-glycerol 3-phosphate (13-methyl-tetradecanoyl, iso-C15) in the cytosol. isopentadecanoyl-Diacylglycerol kinase (EC 2.7.1.107), encoded by ERR2221262.contigs.RAST.CDS.275.
- 1,2-Diisotetradecanoyl-sn-glycerol + ATP → ADP + H+ + 1,2-diisotetradecanoyl-sn-glycerol 3-phosphate (12-methyl-tridecanoyl, iso-C14) in the cytosol. isotetradecanoyl-Diacylglycerol kinase (EC 2.7.1.107), encoded by ERR2221262.contigs.RAST.CDS.275.

Genes: ERR2221262.contigs.RAST.CDS.4523, ERR2221262.contigs.RAST.CDS.5384, ERR2221262.contigs.RAST.CDS.533, ERR2221262.contigs.RAST.CDS.5042, ERR2221262.contigs.RAST.CDS.1300, ERR2221262.contigs.RAST.CDS.820, ERR2221262.contigs.RAST.CDS.275, ERR2221262.contigs.RAST.CDS.1014, ERR2221262.contigs.RAST.CDS.965, ERR2221262.contigs.RAST.CDS.966, ERR2221262.contigs.RAST.CDS.4763, ERR2221262.contigs.RAST.CDS.4628, ERR2221262.contigs.RAST.CDS.2790, ERR2221262.contigs.RAST.CDS.562, ERR2221262.contigs.RAST.CDS.5319, ERR2221262.contigs.RAST.CDS.5301, ERR2221262.contigs.RAST.CDS.2010, ERR2221262.contigs.RAST.CDS.5313, ERR2221262.contigs.RAST.CDS.5321, ERR2221262.contigs.RAST.CDS.4282, ERR2221262.contigs.RAST.CDS.2012, ERR2221262.contigs.RAST.CDS.5350, ERR2221262.contigs.RAST.CDS.5352, ERR2221262.contigs.RAST.CDS.1343, ERR2221262.contigs.RAST.CDS.1344